L-methionine biosynthesis via de novo pathway in Nakamurella antarctica

Class: Amino-acid biosynthesis. Proteins placed by automatic annotation (unreviewed entries).

Sub-pathway: L-homoserine from L-aspartate
Step 1 of 3: aspartate kinase (EC 2.7.2.4). Genes: EH165_02080 (A0A3G8ZYB6)
  L-aspartate + ATP = 4-phospho-L-aspartate + ADP [RHEA:23776]
Step 2 of 3: aspartate-semialdehyde dehydrogenase (EC 1.2.1.11). Genes: asd (EH165_02085, A0A3G8ZJW0)
  L-aspartate 4-semialdehyde + phosphate + NADP(+) = 4-phospho-L-aspartate + NADPH + H(+) [RHEA:24284]
Step 3 of 3: homoserine dehydrogenase (EC 1.1.1.3). Genes: EH165_08455 (A0A3G8ZLY7)
  L-homoserine + NAD(+) = L-aspartate 4-semialdehyde + NADH + H(+) [RHEA:15757]
  L-homoserine + NADP(+) = L-aspartate 4-semialdehyde + NADPH + H(+) [RHEA:15761]

Sub-pathway: L-methionine from L-homocysteine (MetH route)
Step 1 of 1: methionine synthase (EC 2.1.1.13). Genes: metH (EH165_07190, A0A3G8ZQD9)
  (6S)-5-methyl-5,6,7,8-tetrahydrofolate + L-homocysteine = (6S)-5,6,7,8-tetrahydrofolate + L-methionine [RHEA:11172]

Sub-pathway: O-acetyl-L-homoserine from L-homoserine
Step 1 of 1: homoserine O-acetyltransferase (EC 2.3.1.31). Genes: metXA (EH165_03515, A0A3G8ZKQ6)
  L-homoserine + acetyl-CoA = O-acetyl-L-homoserine + CoA [RHEA:13701]
